Amino acid metabolism > biosynthesis > pyruvate family > pyruvate-derived amino acids > dihydroxy-acid dehydratase
Utricularia gibba, MapMan bin assignment (PLAZA 5.0)

Identifier: 4.1.3.2.3
Parent bin: Amino acid metabolism > biosynthesis > pyruvate family > pyruvate-derived amino acids

Genes assigned to this bin (1):
- unitig_899.g15534
